EMBL GEMs Bradyrhizobium valentinum LmjM3: Cell Envelope Biosynthesis
Organism: Bradyrhizobium valentinum LmjM3
129 reactions and 69 genes.
The model file names no subsystems; reactions are grouped by the subsystem or pathway that their identifiers have in BiGG, VMH, KEGG or MetaCyc, so a group may be only a fragment of its pathway.

1. 3-oxoacyl-[acyl-carrier-protein] reductase (n-C4:0) (3OAR40), EC 1.1.1.100
   Acetoacetyl-ACP + H+ + NADPH ⇌ (3R)-3-Hydroxyacyl-[acyl-carrier protein] + NADP+  (cytosol)
   Genes: WP_057849961.1 or WP_057851455.1 or WP_057851849.1 or WP_057852606.1 or WP_057855230.1 or WP_082646246.1

2. 3-hydroxyacyl-[acyl-carrier-protein] dehydratase (n-C4:0) (3HAD40), EC 4.2.1.58
   (3R)-3-Hydroxyacyl-[acyl-carrier protein] → But-2-enoyl-[acyl-carrier protein] + H2O  (cytosol)
   Genes: WP_057849915.1 or WP_057851297.1 or WP_057854816.1

3. Enoyl-[acyl-carrier-protein] reductase (NADH) (n-C4:0) (EAR40x), EC 2.3.1.-
   But-2-enoyl-[acyl-carrier protein] + H+ + NADH → Butyryl-ACP (n-C4:0ACP) + NAD+  (cytosol)
   Genes: WP_057851070.1 or WP_057854814.1

4. 3-oxoacyl-[acyl-carrier-protein] synthase (n-C6:0) (3OAS60), EC 2.3.1.86
   Butyryl-ACP (n-C4:0ACP) + H+ + Malonyl-[acyl-carrier protein] → 3-Oxohexanoyl-[acyl-carrier protein] + Acyl carrier protein + CO2  (cytosol)
   Genes: WP_057849412.1 or WP_057851454.1 or WP_057852127.1 or WP_057854815.1

5. 3-oxoacyl-[acyl-carrier-protein] reductase (n-C6:0) (3OAR60), EC 2.3.1.86
   3-Oxohexanoyl-[acyl-carrier protein] + H+ + NADPH ⇌ (R)-3-Hydroxyhexanoyl-[acyl-carrier protein] + NADP+  (cytosol)
   Genes: WP_057849961.1 or WP_057851455.1 or WP_057851849.1 or WP_057852606.1 or WP_057855230.1 or WP_082646246.1

6. 3-hydroxyacyl-[acyl-carrier-protein] dehydratase (n-C6:0) (3HAD60), EC 4.2.1.59
   (R)-3-Hydroxyhexanoyl-[acyl-carrier protein] → H2O + Trans-Hex-2-enoyl-[acyl-carrier protein]  (cytosol)
   Genes: WP_057849915.1 or WP_057851297.1 or WP_057854816.1

7. Enoyl-[acyl-carrier-protein] reductase (NADH) (n-C6:0) (EAR60x), EC 2.3.1.-
   H+ + NADH + Trans-Hex-2-enoyl-[acyl-carrier protein] → Hexanoyl-ACP (n-C6:0ACP) + NAD+  (cytosol)
   Genes: WP_057851070.1 or WP_057854814.1

8. 3-oxoacyl-[acyl-carrier-protein] synthase (n-C8:0) (3OAS80), EC 2.3.1.86
   H+ + Hexanoyl-ACP (n-C6:0ACP) + Malonyl-[acyl-carrier protein] → 3-Oxooctanoyl-[acyl-carrier protein] + Acyl carrier protein + CO2  (cytosol)
   Genes: WP_057849412.1 or WP_057851454.1 or WP_057852127.1 or WP_057854815.1

9. 3-oxoacyl-[acyl-carrier-protein] reductase (n-C8:0) (3OAR80), EC 2.3.1.86
   3-Oxooctanoyl-[acyl-carrier protein] + H+ + NADPH ⇌ (R)-3-Hydroxyoctanoyl-[acyl-carrier protein] + NADP+  (cytosol)
   Genes: WP_057849961.1 or WP_057851455.1 or WP_057851849.1 or WP_057852606.1 or WP_057855230.1 or WP_082646246.1

10. 3-hydroxyacyl-[acyl-carrier-protein] dehydratase (n-C8:0) (3HAD80), EC 4.2.1.59
   (R)-3-Hydroxyoctanoyl-[acyl-carrier protein] → H2O + Trans-Oct-2-enoyl-[acyl-carrier protein]  (cytosol)
   Genes: WP_057849915.1 or WP_057851297.1 or WP_057854816.1

11. Enoyl-[acyl-carrier-protein] reductase (NADH) (n-C8:0) (EAR80x), EC 2.3.1.-
   H+ + NADH + Trans-Oct-2-enoyl-[acyl-carrier protein] → NAD+ + Octanoyl-ACP (n-C8:0ACP)  (cytosol)
   Genes: WP_057851070.1 or WP_057854814.1

12. 3-oxoacyl-[acyl-carrier-protein] synthase (n-C10:0) (3OAS100), EC 2.3.1.86
   H+ + Malonyl-[acyl-carrier protein] + Octanoyl-ACP (n-C8:0ACP) → 3-Oxodecanoyl-[acyl-carrier protein] + Acyl carrier protein + CO2  (cytosol)
   Genes: WP_057849412.1 or WP_057851454.1 or WP_057852127.1 or WP_057854815.1

13. 3-oxoacyl-[acyl-carrier-protein] reductase (n-C10:0) (3OAR100), EC 2.3.1.86
   3-Oxodecanoyl-[acyl-carrier protein] + H+ + NADPH ⇌ (R)-3-Hydroxydecanoyl-[acyl-carrier protein] + NADP+  (cytosol)
   Genes: WP_057849961.1 or WP_057851455.1 or WP_057851849.1 or WP_057852606.1 or WP_057855230.1 or WP_082646246.1

14. 3-hydroxyacyl-[acyl-carrier-protein] dehydratase (n-C10:0) (3HAD100), EC 4.2.1.59
   (R)-3-Hydroxydecanoyl-[acyl-carrier protein] → H2O + Trans-Dec-2-enoyl-[acyl-carrier protein]  (cytosol)
   Genes: WP_057849915.1 or WP_057851297.1 or WP_057854816.1

15. Enoyl-[acyl-carrier-protein] reductase (NADH) (n-C10:0) (EAR100x), EC 2.3.1.-
   H+ + NADH + Trans-Dec-2-enoyl-[acyl-carrier protein] → Decanoyl-ACP (n-C10:0ACP) + NAD+  (cytosol)
   Genes: WP_057851070.1 or WP_057854814.1

16. 3-oxoacyl-[acyl-carrier-protein] synthase (n-C12:0) (3OAS120), EC 2.3.1.86
   Decanoyl-ACP (n-C10:0ACP) + H+ + Malonyl-[acyl-carrier protein] → 3-Oxododecanoyl-[acyl-carrier protein] + Acyl carrier protein + CO2  (cytosol)
   Genes: WP_057849412.1 or WP_057851454.1 or WP_057852127.1 or WP_057854815.1

17. 3-oxoacyl-[acyl-carrier-protein] reductase (n-C12:0) (3OAR120), EC 2.3.1.86
   3-Oxododecanoyl-[acyl-carrier protein] + H+ + NADPH ⇌ (R)-3-Hydroxydodecanoyl-[acyl-carrier protein] + NADP+  (cytosol)
   Genes: WP_057849961.1 or WP_057851455.1 or WP_057851849.1 or WP_057852606.1 or WP_057855230.1 or WP_082646246.1

18. 3-hydroxyacyl-[acyl-carrier-protein] dehydratase (n-C12:0) (3HAD120), EC 4.2.1.59
   (R)-3-Hydroxydodecanoyl-[acyl-carrier protein] → H2O + Trans-Dodec-2-enoyl-[acyl-carrier protein]  (cytosol)
   Genes: WP_057849915.1 or WP_057851297.1 or WP_057854816.1

19. Enoyl-[acyl-carrier-protein] reductase (NADH) (n-C12:0) (EAR120x), EC 2.3.1.-
   H+ + NADH + Trans-Dodec-2-enoyl-[acyl-carrier protein] → Dodecanoyl-ACP (n-C12:0ACP) + NAD+  (cytosol)
   Genes: WP_057851070.1 or WP_057854814.1

20. 3-oxoacyl-[acyl-carrier-protein] synthase (n-C14:0) (3OAS140), EC 2.3.1.86
   Dodecanoyl-ACP (n-C12:0ACP) + H+ + Malonyl-[acyl-carrier protein] → 3-Oxotetradecanoyl-[acyl-carrier protein] + Acyl carrier protein + CO2  (cytosol)
   Genes: WP_057849412.1 or WP_057851454.1 or WP_057852127.1 or WP_057854815.1

21. 3-oxoacyl-[acyl-carrier-protein] reductase (n-C14:0) (3OAR140), EC 2.3.1.86
   3-Oxotetradecanoyl-[acyl-carrier protein] + H+ + NADPH ⇌ (R)-3-Hydroxytetradecanoyl-[acyl-carrier protein] + NADP+  (cytosol)
   Genes: WP_057849961.1 or WP_057851455.1 or WP_057851849.1 or WP_057852606.1 or WP_057855230.1 or WP_082646246.1

22. 3-hydroxyacyl-[acyl-carrier-protein] dehydratase (n-C14:0) (3HAD140), EC 4.2.1.59
   (R)-3-Hydroxytetradecanoyl-[acyl-carrier protein] → H2O + Trans-Tetradec-2-enoyl-[acyl-carrier protein]  (cytosol)
   Genes: WP_057849915.1 or WP_057851297.1 or WP_057854816.1

23. Enoyl-[acyl-carrier-protein] reductase (NADH) (n-C14:0) (EAR140x), EC 2.3.1.-
   H+ + NADH + Trans-Tetradec-2-enoyl-[acyl-carrier protein] → Myristoyl-ACP (n-C14:0ACP) + NAD+  (cytosol)
   Genes: WP_057851070.1 or WP_057854814.1

24. 3-oxoacyl-[acyl-carrier-protein] synthase (n-C16:0) (3OAS160), EC 2.3.1.86
   H+ + Malonyl-[acyl-carrier protein] + Myristoyl-ACP (n-C14:0ACP) → 3-Oxohexadecanoyl-[acyl-carrier protein] + Acyl carrier protein + CO2  (cytosol)
   Genes: WP_057849412.1 or WP_057851454.1 or WP_057852127.1 or WP_057854815.1

25. 3-oxoacyl-[acyl-carrier-protein] reductase (n-C16:0) (3OAR160), EC 2.3.1.86
   3-Oxohexadecanoyl-[acyl-carrier protein] + H+ + NADPH ⇌ R-3-hydroxypalmitoyl-[acyl-carrier protein] + NADP+  (cytosol)
   Genes: WP_057849961.1 or WP_057851455.1 or WP_057851849.1 or WP_057852606.1 or WP_057855230.1 or WP_082646246.1

26. 3-hydroxyacyl-[acyl-carrier-protein] dehydratase (n-C16:0) (3HAD160), EC 4.2.1.59
   R-3-hydroxypalmitoyl-[acyl-carrier protein] → H2O + Trans-Hexadec-2-enoyl-[acyl-carrier protein]  (cytosol)
   Genes: WP_057849915.1 or WP_057851297.1 or WP_057854816.1

27. Enoyl-[acyl-carrier-protein] reductase (NADH) (n-C16:0) (EAR160x), EC 1.3.1.9
   H+ + NADH + Trans-Hexadec-2-enoyl-[acyl-carrier protein] → NAD+ + Palmitoyl-ACP (n-C16:0ACP)  (cytosol)
   Genes: WP_057851070.1 or WP_057854814.1

28. 3-oxoacyl-[acyl-carrier-protein] synthase (n-C18:0) (3OAS180), EC 2.3.1.41
   H+ + Malonyl-[acyl-carrier protein] + Palmitoyl-ACP (n-C16:0ACP) → 3-Oxooctadecanoyl-[acyl-carrier protein] + Acyl carrier protein + CO2  (cytosol)
   Genes: WP_057849412.1 or WP_057851454.1 or WP_057852127.1 or WP_057854815.1

29. 3-oxoacyl-[acyl-carrier-protein] reductase (n-C18:0) (3OAR180), EC 1.1.1.100
   3-Oxooctadecanoyl-[acyl-carrier protein] + H+ + NADPH ⇌ (R)-3-Hydroxyoctadecanoyl-[acyl-carrier protein] + NADP+  (cytosol)
   Genes: WP_057849961.1 or WP_057851455.1 or WP_057851849.1 or WP_057852606.1 or WP_057855230.1 or WP_082646246.1

30. 3-hydroxyacyl-[acyl-carrier-protein] dehydratase (n-C18:0) (3HAD180), EC 4.2.1.61
   (R)-3-Hydroxyoctadecanoyl-[acyl-carrier protein] → H2O + Trans-octadec-2-enoyl-[acyl-carrier protein]  (cytosol)
   Genes: WP_057849915.1 or WP_057851297.1 or WP_057854816.1

31. Enoyl-[acyl-carrier-protein] reductase (NADH) (n-C18:0) (EAR180x), EC 1.3.1.9
   H+ + NADH + Trans-octadec-2-enoyl-[acyl-carrier protein] → NAD+ + Octadecanoyl-ACP (n-C18:0ACP)  (cytosol)
   Genes: WP_057851070.1 or WP_057854814.1

32. Enoyl-[acyl-carrier-protein] reductase (NADPH) (n-C18:0) (EAR180y), EC 1.3.1.10
   H+ + NADPH + Trans-octadec-2-enoyl-[acyl-carrier protein] → NADP+ + Octadecanoyl-ACP (n-C18:0ACP)  (cytosol)
   Genes: WP_057854814.1

33. Acyl-[acyl-carrier-protein] synthetase (n-C14:0) (AACPS1), EC 6.2.1.20
   Acyl carrier protein + ATP + Tetradecanoate (n-C14:0) → AMP + Myristoyl-ACP (n-C14:0ACP) + Diphosphate  (cytosol)
   Genes: WP_057849379.1

34. Acyl-[acyl-carrier-protein] synthetase  (n-C14:1) (AACPS2), EC 6.2.1.20
   Acyl carrier protein + ATP + Tetradecenoate (n-C14:1) → AMP + Diphosphate + Cis-tetradec-7-enoyl-[acyl-carrier protein] (n-C14:1)  (cytosol)
   Genes: WP_057849379.1

35. 3-oxoacyl-[acyl-carrier-protein] synthase (n-C16:1) (3OAS161), EC 2.3.1.41
   H+ + Malonyl-[acyl-carrier protein] + Cis-tetradec-7-enoyl-[acyl-carrier protein] (n-C14:1) → 3-oxo-cis-palm-9-eoyl-[acyl-carrier protein] + Acyl carrier protein + CO2  (cytosol)
   Genes: WP_057849412.1 or WP_057851454.1 or WP_057852127.1 or WP_057854815.1

36. 3-oxoacyl-[acyl-carrier-protein] reductase (n-C16:1) (3OAR161), EC 1.1.1.100
   3-oxo-cis-palm-9-eoyl-[acyl-carrier protein] + H+ + NADPH → (R)-3-hydroxy-cis-palm-9-eoyl-[acyl-carrier protein] + NADP+  (cytosol)
   Genes: WP_057849961.1 or WP_057851455.1 or WP_057851849.1 or WP_057852606.1 or WP_057855230.1 or WP_082646246.1

37. 3-hydroxyacyl-[acyl-carrier-protein] dehydratase (n-C16:1) (3HAD161), EC 4.2.1.61
   (R)-3-hydroxy-cis-palm-9-eoyl-[acyl-carrier protein] → H2O + Trans-3-cis-9-palmitoleoyl-[acyl-carrier protein]  (cytosol)
   Genes: WP_057849915.1 or WP_057851297.1 or WP_057854816.1

38. Enoyl-[acyl-carrier-protein] reductase (NADH) (n-C16:1) (EAR161x), EC 1.3.1.9
   H+ + NADH + Trans-3-cis-9-palmitoleoyl-[acyl-carrier protein] → Cis-hexadec-9-enoyl-[acyl-carrier protein] (n-C16:1) + NAD+  (cytosol)
   Genes: WP_057851070.1 or WP_057854814.1

39. 3-oxoacyl-[acyl-carrier-protein] synthase (n-C18:1) (3OAS181), EC 2.3.1.179
   H+ + Cis-hexadec-9-enoyl-[acyl-carrier protein] (n-C16:1) + Malonyl-[acyl-carrier protein] → 3-oxo-cis-vacc-11-enoyl-[acyl-carrier protein] + Acyl carrier protein + CO2  (cytosol)
   Genes: WP_057849412.1 or WP_057851454.1 or WP_057852127.1 or WP_057854815.1

40. 3-oxoacyl-[acyl-carrier-protein] reductase (n-C18:1) (3OAR181), EC 1.1.1.100
   3-oxo-cis-vacc-11-enoyl-[acyl-carrier protein] + H+ + NADPH → (R)-3-hydroxy-cis-vacc-11-enoyl-[acyl-carrier protein] + NADP+  (cytosol)
   Genes: WP_057849961.1 or WP_057851455.1 or WP_057851849.1 or WP_057852606.1 or WP_057855230.1 or WP_082646246.1

41. 3-hydroxyacyl-[acyl-carrier-protein] dehydratase (n-C18:1) (3HAD181), EC 4.2.1.61
   (R)-3-hydroxy-cis-vacc-11-enoyl-[acyl-carrier protein] → H2O + Trans-3-cis-11-vacceoyl-[acyl-carrier protein]  (cytosol)
   Genes: WP_057849915.1 or WP_057851297.1 or WP_057854816.1

42. Enoyl-[acyl-carrier-protein] reductase (NADH) (n-C18:1) (EAR181x), EC 1.3.1.9
   H+ + NADH + Trans-3-cis-11-vacceoyl-[acyl-carrier protein] → NAD+ + Cis-octadec-11-enoyl-[acyl-carrier protein] (n-C18:1)  (cytosol)
   Genes: WP_057851070.1 or WP_057854814.1

43. Enoyl-[acyl-carrier-protein] reductase (NADPH) (n-C18:1) (EAR181y), EC 1.3.1.10
   H+ + NADPH + Trans-3-cis-11-vacceoyl-[acyl-carrier protein] → NADP+ + Cis-octadec-11-enoyl-[acyl-carrier protein] (n-C18:1)  (cytosol)
   Genes: WP_057854814.1

44. Acyl-[acyl-carrier-protein] synthetase  (n-C16:0) (AACPS3), EC 6.2.1.20
   Acyl carrier protein + ATP + Hexadecanoate (n-C16:0) → AMP + Palmitoyl-ACP (n-C16:0ACP) + Diphosphate  (cytosol)
   Genes: WP_057849379.1

45. Acyl-[acyl-carrier-protein] synthetase  (n-C16:1) (AACPS4)
   Acyl carrier protein + ATP + Hexadecenoate (n-C16:1) → AMP + Cis-hexadec-9-enoyl-[acyl-carrier protein] (n-C16:1) + Diphosphate  (cytosol)
   Genes: WP_057849379.1

46. Acyl-[acyl-carrier-protein] synthetase  (n-C18:1) (AACPS5)
   Acyl carrier protein + ATP + Octadecenoate (n-C18:1) → AMP + Cis-octadec-11-enoyl-[acyl-carrier protein] (n-C18:1) + Diphosphate  (cytosol)
   Genes: WP_057849379.1

47. Acyl-[acyl-carrier-protein] synthetase  (n-C18:0) (AACPS6), EC 6.2.1.20
   Acyl carrier protein + ATP + Octadecanoate (n-C18:0) → AMP + Octadecanoyl-ACP (n-C18:0ACP) + Diphosphate  (cytosol)
   Genes: WP_057849379.1

48. Acyl-[acyl-carrier-protein] synthetase  (n-C12:0) (AACPS7), EC 6.2.1.
   Acyl carrier protein + ATP + Dodecanoate (n-C12:0) → AMP + Dodecanoyl-ACP (n-C12:0ACP) + Diphosphate  (cytosol)
   Genes: WP_057849379.1

49. Acyl-[acyl-carrier-protein] synthetase  (n-C10:0) (AACPS8), EC 6.2.1.20
   Acyl carrier protein + ATP + Decanoate (n-C10:0) → AMP + Decanoyl-ACP (n-C10:0ACP) + Diphosphate  (cytosol)
   Genes: WP_057849379.1

50. Acyl-[acyl-carrier-protein] synthetase  (n-C8:0) (AACPS9), EC 6.2.1.
   Acyl carrier protein + ATP + Octanoate (n-C8:0) → AMP + Octanoyl-ACP (n-C8:0ACP) + Diphosphate  (cytosol)
   Genes: WP_057849379.1

51. Enoyl-[acyl-carrier-protein] reductase (NADPH) (n-C16:1) (EAR161y), EC 1.3.1.10
   H+ + NADPH + Trans-3-cis-9-palmitoleoyl-[acyl-carrier protein] → Cis-hexadec-9-enoyl-[acyl-carrier protein] (n-C16:1) + NADP+  (cytosol)
   Genes: WP_057854814.1

52. Enoyl-[acyl-carrier-protein] reductase (NADPH) (n-C16:0) (EAR160y), EC 1.3.1.10
   H+ + NADPH + Trans-Hexadec-2-enoyl-[acyl-carrier protein] → NADP+ + Palmitoyl-ACP (n-C16:0ACP)  (cytosol)
   Genes: WP_057854814.1

53. Enoyl-[acyl-carrier-protein] reductase (NADPH) (n-C14:0) (EAR140y), EC 2.3.1.86
   H+ + NADPH + Trans-Tetradec-2-enoyl-[acyl-carrier protein] → Myristoyl-ACP (n-C14:0ACP) + NADP+  (cytosol)
   Genes: WP_057854814.1

54. Enoyl-[acyl-carrier-protein] reductase (NADPH) (n-C12:0) (EAR120y), EC 2.3.1.86
   H+ + NADPH + Trans-Dodec-2-enoyl-[acyl-carrier protein] → Dodecanoyl-ACP (n-C12:0ACP) + NADP+  (cytosol)
   Genes: WP_057854814.1

55. Enoyl-[acyl-carrier-protein] reductase (NADPH) (n-C10:0) (EAR100y), EC 2.3.1.86
   H+ + NADPH + Trans-Dec-2-enoyl-[acyl-carrier protein] → Decanoyl-ACP (n-C10:0ACP) + NADP+  (cytosol)
   Genes: WP_057854814.1

56. Trans-2-decenoyl-ACP isomerase (T2DECAI)
   Trans-Dec-2-enoyl-[acyl-carrier protein] ⇌ Cis-dec-3-enoyl-[acyl-carrier protein] (n-C10:1)  (cytosol)
   Genes: WP_057851297.1 or WP_057854816.1

57. 3-oxoacyl-[acyl-carrier-protein] synthase (n-C12:1) (3OAS121), EC 2.3.1.41
   Cis-dec-3-enoyl-[acyl-carrier protein] (n-C10:1) + H+ + Malonyl-[acyl-carrier protein] → 3-oxo-cis-dodec-5-enoyl-[acyl-carrier protein] + Acyl carrier protein + CO2  (cytosol)
   Genes: WP_057849412.1 or WP_057851454.1 or WP_057852127.1 or WP_057854815.1

58. 3-oxoacyl-[acyl-carrier-protein] reductase (n-C12:1) (3OAR121), EC 1.1.1.100
   3-oxo-cis-dodec-5-enoyl-[acyl-carrier protein] + H+ + NADPH → (R)-3-hydroxy-cis-dodec-5-enoyl-[acyl-carrier protein] + NADP+  (cytosol)
   Genes: WP_057849961.1 or WP_057851455.1 or WP_057851849.1 or WP_057852606.1 or WP_057855230.1 or WP_082646246.1

59. 3-hydroxyacyl-[acyl-carrier-protein] dehydratase (n-C12:1) (3HAD121), EC 4.2.1.61
   (R)-3-hydroxy-cis-dodec-5-enoyl-[acyl-carrier protein] → H2O + Trans-3-cis-5-dodecenoyl-[acyl-carrier protein]  (cytosol)
   Genes: WP_057849915.1 or WP_057851297.1 or WP_057854816.1

60. Enoyl-[acyl-carrier-protein] reductase (NADH) (n-C12:1) (EAR121x), EC 1.3.1.9
   H+ + NADH + Trans-3-cis-5-dodecenoyl-[acyl-carrier protein] → Cis-dodec-5-enoyl-[acyl-carrier protein] (n-C12:1) + NAD+  (cytosol)
   Genes: WP_057851070.1 or WP_057854814.1

61. 3-oxoacyl-[acyl-carrier-protein] synthase (n-C14:1) (3OAS141), EC 2.3.1.41
   Cis-dodec-5-enoyl-[acyl-carrier protein] (n-C12:1) + H+ + Malonyl-[acyl-carrier protein] → 3-oxo-cis-myristol-7-eoyl-[acyl-carrier protein] + Acyl carrier protein + CO2  (cytosol)
   Genes: WP_057849412.1 or WP_057851454.1 or WP_057852127.1 or WP_057854815.1

62. 3-oxoacyl-[acyl-carrier-protein] reductase (n-C14:1) (3OAR141), EC 1.1.1.100
   3-oxo-cis-myristol-7-eoyl-[acyl-carrier protein] + H+ + NADPH → (R)-3-hydroxy-cis-myristol-7-eoyl-[acyl-carrier protein] + NADP+  (cytosol)
   Genes: WP_057849961.1 or WP_057851455.1 or WP_057851849.1 or WP_057852606.1 or WP_057855230.1 or WP_082646246.1

63. 3-hydroxyacyl-[acyl-carrier-protein] dehydratase (n-C14:1) (3HAD141), EC 4.2.1.61
   (R)-3-hydroxy-cis-myristol-7-eoyl-[acyl-carrier protein] → H2O + Trans-3-cis-7-myristoleoyl-[acyl-carrier protein]  (cytosol)
   Genes: WP_057849915.1 or WP_057851297.1 or WP_057854816.1

64. Enoyl-[acyl-carrier-protein] reductase (NADH) (n-C14:1) (EAR141x), EC 1.3.1.9
   H+ + NADH + Trans-3-cis-7-myristoleoyl-[acyl-carrier protein] → NAD+ + Cis-tetradec-7-enoyl-[acyl-carrier protein] (n-C14:1)  (cytosol)
   Genes: WP_057851070.1 or WP_057854814.1

65. Enoyl-[acyl-carrier-protein] reductase (NADPH) (n-C14:1) (EAR141y), EC 1.3.1.10
   H+ + NADPH + Trans-3-cis-7-myristoleoyl-[acyl-carrier protein] → NADP+ + Cis-tetradec-7-enoyl-[acyl-carrier protein] (n-C14:1)  (cytosol)
   Genes: WP_057854814.1

66. Enoyl-[acyl-carrier-protein] reductase (NADPH) (n-C12:1) (EAR121y), EC 1.3.1.10
   H+ + NADPH + Trans-3-cis-5-dodecenoyl-[acyl-carrier protein] → Cis-dodec-5-enoyl-[acyl-carrier protein] (n-C12:1) + NADP+  (cytosol)
   Genes: WP_057854814.1

67. Enoyl-[acyl-carrier-protein] reductase (NADPH) (n-C8:0) (EAR80y), EC 2.3.1.86
   H+ + NADPH + Trans-Oct-2-enoyl-[acyl-carrier protein] → NADP+ + Octanoyl-ACP (n-C8:0ACP)  (cytosol)
   Genes: WP_057854814.1

68. Enoyl-[acyl-carrier-protein] reductase (NADPH) (n-C6:0) (EAR60y), EC 2.3.1.86
   H+ + NADPH + Trans-Hex-2-enoyl-[acyl-carrier protein] → Hexanoyl-ACP (n-C6:0ACP) + NADP+  (cytosol)
   Genes: WP_057854814.1

69. Enoyl-[acyl-carrier-protein] reductase (NADPH) (n-C4:0) (EAR40y), EC 2.3.1.86
   But-2-enoyl-[acyl-carrier protein] + H+ + NADPH → Butyryl-ACP (n-C4:0ACP) + NADP+  (cytosol)
   Genes: WP_057854814.1

70. D-alanine-D-alanine ligase (reversible) (ALAALAr), EC 6.3.2.4
   2 D-Alanine + ATP ⇌ ADP + D-Alanyl-D-alanine + H+ + Phosphate  (cytosol)
   Genes: WP_057848339.1 or WP_057849536.1

71. UDP-N-acetylmuramoyl-L-alanyl-D-glutamyl-meso-2,6-diaminopimeloyl-D-alanyl-D-alanine synthetase (UGMDDS), EC 6.3.2.10
   D-Alanyl-D-alanine + ATP + UDP-N-acetylmuramoyl-L-alanyl-D-gamma-glutamyl-meso-2,6-diaminopimelate → ADP + H+ + Phosphate + UDP-N-acetylmuramoyl-L-alanyl-D-glutamyl-meso-2,6-diaminopimeloyl-D-alanyl-D-alanine  (cytosol)
   Genes: WP_057848327.1

72. Phospho-N-acetylmuramoyl-pentapeptide-transferase (meso-2,6-diaminopimelate) (PAPPT3), EC 2.7.8.13
   Undecaprenyl phosphate + UDP-N-acetylmuramoyl-L-alanyl-D-glutamyl-meso-2,6-diaminopimeloyl-D-alanyl-D-alanine → Undecaprenyl-diphospho-N-acetylmuramoyl-L-alanyl-D-glutamyl-meso-2,6-diaminopimeloyl-D-alanyl-D-alanine + UMP  (cytosol)
   Genes: WP_057848328.1

73. UDP-N-acetylglucosamine-N-acetylmuramyl-(pentapeptide)pyrophosphoryl-undecaprenol N-acetylglucosamine transferase (UAGPT3), EC 2.4.1.227
   UDP-N-acetyl-D-glucosamine + Undecaprenyl-diphospho-N-acetylmuramoyl-L-alanyl-D-glutamyl-meso-2,6-diaminopimeloyl-D-alanyl-D-alanine → H+ + Undecaprenyl-diphospho-N-acetylmuramoyl-(N-acetylglucosamine)-L-ala-D-glu-meso-2,6-diaminopimeloyl-D-ala-D-ala + UDP  (cytosol)
   Genes: WP_057848333.1

74. Ethanolamine ammonia-lyase (ETHAAL), EC 4.3.1.7
   Ethanolamine → Acetaldehyde + Ammonium  (cytosol)
   Genes: WP_057849265.1 and WP_057849267.1

75. Fatty-acid-CoA ligase (decanoate transport via vectoral Co-A coupling) (FACOAL100t2pp)
   ATP [cytosol] + CoA [cytosol] + Decanoate (n-C10:0) [periplasm] + H+ [periplasm] → AMP [cytosol] + Decanoyl-CoA (n-C10:0CoA) [cytosol] + H+ [cytosol] + Diphosphate [cytosol]
   Genes: WP_057848648.1 or WP_057848998.1 or WP_057849039.1 or WP_057849586.1 or WP_057853432.1 or WP_057854712.1 or WP_057855105.1 or WP_063791614.1 or WP_082646425.1

76. Fatty-acid-CoA thioesterase (decanoate) (FACOAE100), EC 3.1.2.2
   Decanoyl-CoA (n-C10:0CoA) + H2O → CoA + Decanoate (n-C10:0) + H+  (cytosol)
   Genes: WP_057853741.1

77. Fatty-acid-CoA ligase (dodecanoate transport via vectoral Co-A coupling) (FACOAL120t2pp)
   ATP [cytosol] + CoA [cytosol] + Dodecanoate (n-C12:0) [periplasm] + H+ [periplasm] → AMP [cytosol] + Dodecanoyl-CoA (n-C12:0CoA) [cytosol] + H+ [cytosol] + Diphosphate [cytosol]
   Genes: WP_057848648.1 or WP_057848998.1 or WP_057849039.1 or WP_057849586.1 or WP_057853432.1 or WP_057854712.1 or WP_057855105.1 or WP_063791614.1 or WP_082646425.1

78. Fatty-acid-CoA thioesterase (dodecanoate) (FACOAE120), EC 3.1.2.2
   Dodecanoyl-CoA (n-C12:0CoA) + H2O → CoA + Dodecanoate (n-C12:0) + H+  (cytosol)
   Genes: WP_057853741.1

79. Fatty-acid-CoA ligase (tetradecanoate transport via vectoral Co-A coupling) (FACOAL140t2pp)
   ATP [cytosol] + CoA [cytosol] + H+ [periplasm] + Tetradecanoate (n-C14:0) [periplasm] → AMP [cytosol] + H+ [cytosol] + Diphosphate [cytosol] + Tetradecanoyl-CoA (n-C14:0CoA) [cytosol]
   Genes: WP_057848648.1 or WP_057848998.1 or WP_057849039.1 or WP_057849586.1 or WP_057853432.1 or WP_057854712.1 or WP_057855105.1 or WP_063791614.1 or WP_082646425.1

80. Fatty-acid-CoA thioesterase (tetradecanoate) (FACOAE140), EC 3.1.2.2
   H2O + Tetradecanoyl-CoA (n-C14:0CoA) → CoA + H+ + Tetradecanoate (n-C14:0)  (cytosol)
   Genes: WP_057851871.1 or WP_057853741.1

81. Fatty-acid-CoA ligase (tetradecenoate transport via vectoral Co-A coupling) (FACOAL141t2pp)
   ATP [cytosol] + CoA [cytosol] + H+ [periplasm] + Tetradecenoate (n-C14:1) [periplasm] → AMP [cytosol] + H+ [cytosol] + Diphosphate [cytosol] + Tetradecenoyl-CoA (n-C14:1CoA) [cytosol]
   Genes: WP_057848648.1 or WP_057848998.1 or WP_057849586.1 or WP_057853432.1 or WP_057854712.1 or WP_082646425.1

82. Fatty-acid-CoA thioesterase (tetradecenoate) (FACOAE141)
   H2O + Tetradecenoyl-CoA (n-C14:1CoA) → CoA + H+ + Tetradecenoate (n-C14:1)  (cytosol)
   Genes: WP_057853741.1

83. Fatty-acid-CoA ligase (hexadecanoate transport via vectoral Co-A coupling) (FACOAL160t2pp)
   ATP [cytosol] + CoA [cytosol] + H+ [periplasm] + Hexadecanoate (n-C16:0) [periplasm] → AMP [cytosol] + H+ [cytosol] + Palmitoyl-CoA (n-C16:0CoA) [cytosol] + Diphosphate [cytosol]
   Genes: WP_057848648.1 or WP_057848998.1 or WP_057849039.1 or WP_057849586.1 or WP_057853432.1 or WP_057854712.1 or WP_057855105.1 or WP_063791614.1 or WP_082646425.1

84. Fatty-acid-CoA thioesterase (hexadecanoate) (FACOAE160), EC 3.1.2.22
   H2O + Palmitoyl-CoA (n-C16:0CoA) → CoA + H+ + Hexadecanoate (n-C16:0)  (cytosol)
   Genes: WP_057851871.1 or WP_057853741.1

85. Fatty-acid-CoA ligase (hexadecenoate transport via vectoral Co-A coupling) (FACOAL161t2pp)
   ATP [cytosol] + CoA [cytosol] + H+ [periplasm] + Hexadecenoate (n-C16:1) [periplasm] → AMP [cytosol] + H+ [cytosol] + Hexadecenoyl-CoA (n-C16:1CoA) [cytosol] + Diphosphate [cytosol]
   Genes: WP_057848648.1 or WP_057848998.1 or WP_057849586.1 or WP_057853432.1 or WP_057854712.1 or WP_082646425.1

86. Fatty-acid-CoA thioesterase (hexadecenoate) (FACOAE161)
   H2O + Hexadecenoyl-CoA (n-C16:1CoA) → CoA + H+ + Hexadecenoate (n-C16:1)  (cytosol)
   Genes: WP_057851871.1 or WP_057853741.1

87. Fatty-acid-CoA ligase (octadecanoate transport via vectoral Co-A coupling) (FACOAL180t2pp)
   ATP [cytosol] + CoA [cytosol] + H+ [periplasm] + Octadecanoate (n-C18:0) [periplasm] → AMP [cytosol] + H+ [cytosol] + Diphosphate [cytosol] + Stearoyl-CoA (n-C18:0CoA) [cytosol]
   Genes: WP_057848648.1 or WP_057848998.1 or WP_057849586.1 or WP_057853432.1 or WP_057854712.1 or WP_082646425.1

88. Fatty-acid-CoA thioesterase (octadecanoate) (FACOAE180), EC 3.1.2.2
   H2O + Stearoyl-CoA (n-C18:0CoA) → CoA + H+ + Octadecanoate (n-C18:0)  (cytosol)
   Genes: WP_057853741.1

89. Fatty-acid-CoA ligase (octadecenoate transport via vectoral Co-A coupling) (FACOAL181t2pp)
   ATP [cytosol] + CoA [cytosol] + H+ [periplasm] + Octadecenoate (n-C18:1) [periplasm] → AMP [cytosol] + H+ [cytosol] + Octadecenoyl-CoA (n-C18:1CoA) [cytosol] + Diphosphate [cytosol]
   Genes: WP_057848648.1 or WP_057848998.1 or WP_057849586.1 or WP_057853432.1 or WP_057854712.1 or WP_082646425.1

90. Fatty-acid-CoA thioesterase (octadecenoate) (FACOAE181)
   H2O + Octadecenoyl-CoA (n-C18:1CoA) → CoA + H+ + Octadecenoate (n-C18:1)  (cytosol)
   Genes: WP_057853741.1

91. Fatty-acid-CoA ligase (hexanoate transport via vectoral Co-A coupling) (FACOAL60t2pp)
   ATP [cytosol] + CoA [cytosol] + H+ [periplasm] + Hexanoate (n-C6:0) [periplasm] → AMP [cytosol] + H+ [cytosol] + Hexanoyl-CoA (n-C6:0CoA) [cytosol] + Diphosphate [cytosol]
   Genes: WP_057848648.1 or WP_057848998.1 or WP_057849039.1 or WP_057849586.1 or WP_057853432.1 or WP_057854712.1 or WP_057855105.1 or WP_063791614.1 or WP_082646425.1

92. Fatty-acid-CoA thioesterase (hexanoate) (FACOAE60)
   H2O + Hexanoyl-CoA (n-C6:0CoA) → CoA + H+ + Hexanoate (n-C6:0)  (cytosol)
   Genes: WP_057853741.1

93. Fatty-acid-CoA ligase (octanoate transport via vectoral Co-A coupling) (FACOAL80t2pp)
   ATP [cytosol] + CoA [cytosol] + H+ [periplasm] + Octanoate (n-C8:0) [periplasm] → AMP [cytosol] + H+ [cytosol] + Octanoyl-CoA (n-C8:0CoA) [cytosol] + Diphosphate [cytosol]
   Genes: WP_057848648.1 or WP_057848998.1 or WP_057849039.1 or WP_057849586.1 or WP_057853432.1 or WP_057854712.1 or WP_057855105.1 or WP_063791614.1 or WP_082646425.1

94. Fatty-acid-CoA thioesterase (octanoate) (FACOAE80)
   H2O + Octanoyl-CoA (n-C8:0CoA) → CoA + H+ + Octanoate (n-C8:0)  (cytosol)
   Genes: WP_057853741.1

95. Glucosamine-1-phosphate N-acetyltransferase (G1PACT), EC 2.3.1.157
   Acetyl-CoA + D-Glucosamine 1-phosphate → N-Acetyl-D-glucosamine 1-phosphate + CoA + H+  (cytosol)
   Genes: WP_057848450.1 or WP_057848455.1 or WP_057849684.1

96. UDP-N-acetylglucosamine diphosphorylase (UAGDP), EC 2.7.7.23
   N-Acetyl-D-glucosamine 1-phosphate + H+ + UTP → Diphosphate + UDP-N-acetyl-D-glucosamine  (cytosol)
   Genes: WP_057848450.1 or WP_057848455.1 or WP_057849684.1

97. UDP-N-acetylglucosamine 1-carboxyvinyltransferase (UAGCVT), EC 2.5.1.7
   Phosphoenolpyruvate + UDP-N-acetyl-D-glucosamine → Phosphate + UDP-N-acetyl-3-O-(1-carboxyvinyl)-D-glucosamine  (cytosol)
   Genes: WP_057849736.1 or WP_057850116.1

98. UDP-N-acetylenolpyruvoylglucosamine reductase (UAPGR), EC 1.3.1.98
   H+ + NADPH + UDP-N-acetyl-3-O-(1-carboxyvinyl)-D-glucosamine → NADP+ + UDP-N-acetylmuramate  (cytosol)
   Genes: WP_057848334.1

99. UDP-N-acetylmuramoyl-L-alanine synthetase (UAMAS), EC 6.3.2.8
   L-Alanine + ATP + UDP-N-acetylmuramate → ADP + H+ + Phosphate + UDP-N-acetylmuramoyl-L-alanine  (cytosol)
   Genes: WP_057848338.1

100. UDP-N-acetylmuramoyl-L-alanyl-D-glutamate synthetase (UAMAGS), EC 6.3.2.9
   ATP + D-Glutamate + UDP-N-acetylmuramoyl-L-alanine → ADP + H+ + Phosphate + UDP-N-acetylmuramoyl-L-alanyl-D-glutamate  (cytosol)
   Genes: WP_057848329.1

101. UDP-N-acetylmuramoyl-L-alanyl-D-glutamyl-meso-2,6-diaminopimelate synthetase (UAAGDS), EC 6.3.2.13
   Meso-2,6-Diaminoheptanedioate + ATP + UDP-N-acetylmuramoyl-L-alanyl-D-glutamate → ADP + H+ + Phosphate + UDP-N-acetylmuramoyl-L-alanyl-D-gamma-glutamyl-meso-2,6-diaminopimelate  (cytosol)
   Genes: WP_057848326.1

102. Alpha-D-glucose cytidylyltransferase (G1PCTYT), EC 2.7.7.33
   CTP + D-Glucose 1-phosphate + H+ ⇌ Diphosphate + CDP-glucose  (cytosol)
   Genes: WP_057850456.1

103. CDP glucose 4 6 dehydratase (CDPGLC46DH), EC 4.2.1.45
   CDP-glucose → H2O + CDP-4-dehydro-6-deoxy-D-glucose  (cytosol)

104. CDP 4 dehydro 6 deoxyglucose reductase (CDP4D6DGLCRx)
   H+ + NADH + CDP-4-dehydro-6-deoxy-D-glucose → H2O + NAD+ + CDP-4-dehydro-3-6-dideoxy-D-glucose  (cytosol)

105. CDP abequose synthase (CDPABEQS)
   H+ + NADH + CDP-4-dehydro-3-6-dideoxy-D-glucose → NAD+ + CDP-abequose  (cytosol)

106. Abequosyl transferase (UDCPAT)
   CDP-abequose + Undecaprenyl diphosphate galactose-rhamnose-mannose → CDP + H+ + Undecaprenyl diphosphate galactose-rhamnose-mannose-abequose  (cytosol)

107. O-antigen Acetyl-Transferase (OACT)
   Acetyl-CoA + Undecaprenyl diphosphate galactose-rhamnose-mannose-abequose → CoA + Undecaprenyl diphosphate galactose-rhamnose-mannose-abequose-acetyl  (cytosol)

108. Glucose-1-phosphate thymidylyltransferase (G1PTT), EC 2.7.7.24
   DTTP + D-Glucose 1-phosphate + H+ → DTDPglucose + Diphosphate  (cytosol)
   Genes: WP_057850456.1 or WP_057854247.1

109. DTDPglucose 4,6-dehydratase (TDPGDH), EC 4.2.1.46
   DTDPglucose → DTDP-4-dehydro-6-deoxy-D-glucose + H2O  (cytosol)
   Genes: WP_057852161.1 or WP_057853007.1 or WP_057854195.1 or WP_057854858.1

110. DTDP-4-dehydrorhamnose 3,5-epimerase (TDPDRE), EC 5.1.3.13
   DTDP-4-dehydro-6-deoxy-D-glucose → DTDP-4-dehydro-6-deoxy-L-mannose  (cytosol)
   Genes: WP_057852917.1

111. DTDP-4-dehydrorhamnose reductase (TDPDRR), EC 1.1.1.133
   DTDP-4-dehydro-6-deoxy-L-mannose + H+ + NADPH → DTDP-L-rhamnose + NADP+  (cytosol)

112. Rhamnosyl transferase (UDCPRT)
   DTDP-L-rhamnose + Undecaprenyl diphosphate galactose → DTDP + H+ + Undecaprenyl diphosphate galactose-rhamnose  (cytosol)

113. Mannosyl transferase (UDCPMT)
   GDP-D-mannose + Undecaprenyl diphosphate galactose-rhamnose → GDP + H+ + Undecaprenyl diphosphate galactose-rhamnose-mannose  (cytosol)

114. UTP-glucose-1-phosphate uridylyltransferase (irreversible) (GALUi), EC 2.7.7.9
   D-Glucose 1-phosphate + H+ + UTP → Diphosphate + UDPglucose  (cytosol)
   Genes: WP_057849684.1 or WP_057851323.1

115. UDPglucose 6-dehydrogenase (UDPGD), EC 1.1.1.22
   H2O + 2 NAD+ + UDPglucose → 3 H+ + 2 NADH + UDP-D-glucuronate  (cytosol)
   Genes: WP_057854321.1 or WP_082645911.1

116. Glutamine-fructose-6-phosphate transaminase (GF6PTA), EC 2.6.1.16
   D-Fructose 6-phosphate + L-Glutamine → D-Glucosamine 6-phosphate + L-Glutamate  (cytosol)
   Genes: WP_057848955.1 or WP_057855750.1

117. Phosphoglucosamine mutase (PGAMT), EC 5.4.2.10
   D-Glucosamine 1-phosphate ⇌ D-Glucosamine 6-phosphate  (cytosol)
   Genes: WP_057852539.1 or WP_057853385.1 or WP_057855308.1

118. Glutamate racemase (GLUR), EC 5.1.1.3
   D-Glutamate ⇌ L-Glutamate  (cytosol)
   Genes: WP_057853093.1

119. Murein D,D-carboxypeptidase (murein5px4p) (periplasm) (MDDCP1ex), EC 3.4.16.4
   H2O + Two disacharide linked murein units, pentapeptide crosslinked tetrapeptide (A2pm->D-ala) (middle of chain) → D-Alanine + Two disacharide linked murein units, tetrapeptide corsslinked tetrapeptide (A2pm->D-ala) (middle of chain)  (extracellular space)
   Genes: WP_057854713.1

120. Murein D,D-carboxypeptidase (murein5px4px4p) (periplasm) (MDDCP2ex), EC 3.4.16.4
   H2O + Three disacharide linked murein units (pentapeptide crosslinked tetrapeptide (A2pm->D-ala) tetrapeptide corsslinked tetrapeptide (A2pm->D-ala)) (middle of chain) → D-Alanine + Three disacharide linked murein units (tetrapeptide crosslinked tetrapeptide (A2pm->D-ala) & tetrapeptide corsslinked tetrapeptide (A2pm->D-ala)) (middle of chain)  (extracellular space)
   Genes: WP_057854713.1

121. Murein D,D-carboxypeptidase (murein5p5p) (periplasm) (MDDCP3ex), EC 3.4.16.4
   H2O + Two linked disacharide pentapeptide murein units (uncrosslinked, middle of chain) → D-Alanine + Two linked disacharide pentapeptide and tetrapeptide murein units (uncrosslinked, middle of chain)  (extracellular space)
   Genes: WP_057854713.1

122. Murein D,D-carboxypeptidase (murein5p4p) (periplasm) (MDDCP4ex), EC 3.4.16.4
   H2O + Two linked disacharide pentapeptide and tetrapeptide murein units (uncrosslinked, middle of chain) → D-Alanine + Two linked disacharide tetrapeptide murein units (uncrosslinked, middle of chain)  (extracellular space)
   Genes: WP_057854713.1

123. Murein D,D-carboxypeptidase (murein5p3p) (periplasm) (MDDCP5ex), EC 3.4.16.4
   H2O + Two linked disacharide pentapeptide and tripeptide murein units (uncrosslinked, middle of chain) → D-Alanine + Two linked disacharide tetrapeptide and tripeptide murein units (uncrosslinked, middle of chain)  (extracellular space)
   Genes: WP_057854713.1

124. Myo-inositol 1-phosphatase (MI1PP), EC 3.1.3.25
   H2O + 1D-myo-Inositol 1-phosphate → Myo-Inositol + Phosphate  (cytosol)
   Genes: WP_057852006.1 or WP_057853862.1

125. Undecaprenyl-diphosphatase (UDCPDP)
   H2O + Undecaprenyl diphosphate → H+ + Phosphate + Undecaprenyl phosphate  (cytosol)
   Genes: WP_057849093.1

126. Undecaprenol-phosphate galactosephosphotransferase (UDCPGT)
   2 H+ + Undecaprenyl phosphate + UDPgalactose → UMP + Undecaprenyl diphosphate galactose  (cytosol)

127. Undecaprenyl phosphate 4-amino-4-deoxy L-arabinose synthase (UPLA4NT)
   Undecaprenyl phosphate + Uridine 5''-diphospho-{beta}-4-deoxy-4-amino-L-arabinose → Undecaprenyl phosphate-4-amino-4-deoxy-L-arabinose + UDP  (cytosol)
   Genes: WP_057853027.1 or WP_057855599.1 or WP_082646347.1

128. GDP-mannose phyrophosphatase (GDPMNP), EC 3.6.1.21
   GDP-D-mannose + H2O → GMP + 2 H+ + D-Mannose 1-phosphate  (cytosol)
   Genes: WP_057849527.1

129. Mannose-1-phosphate guanylyltransferase (GDP) (MAN1PT2), EC 2.7.7.22
   GDP + H+ + D-Mannose 1-phosphate → GDP-D-mannose + Phosphate  (cytosol)
   Genes: WP_057854353.1 or WP_057855190.1